Organism: Turicimonas muris. Proteins placed by automatic annotation (unreviewed entries).

Sub-pathway: (S)-dihydroorotate from bicarbonate
Step 1 of 3: carbamoyl-phosphate synthase (glutamine-hydrolyzing) (EC 6.3.5.5); glutaminase (EC 3.5.1.2). Genes: carA (ADH67_06825, A0A227KPB0)
  hydrogencarbonate + L-glutamine + 2 ATP + H2O = carbamoyl phosphate + L-glutamate + 2 ADP + phosphate + 2 H(+) [RHEA:18633]
  L-glutamine + H2O = L-glutamate + NH4(+) [RHEA:15889]
Step 1 of 3: carbamoyl-phosphate synthase (glutamine-hydrolyzing) (EC 6.3.5.5); carbamoyl-phosphate synthase (ammonia) (EC 6.3.4.16). Genes: carB (ADH67_06815, A0A227KP22)
  hydrogencarbonate + L-glutamine + 2 ATP + H2O = carbamoyl phosphate + L-glutamate + 2 ADP + phosphate + 2 H(+) [RHEA:18633]
  hydrogencarbonate + NH4(+) + 2 ATP = carbamoyl phosphate + 2 ADP + phosphate + 2 H(+) [RHEA:18029]

Sub-pathway: orotate from (S)-dihydroorotate (quinone route)
Step 1 of 1: dihydroorotate dehydrogenase (quinone) (EC 1.3.5.2). Genes: pyrD (ADH67_11300, A0A227KFP8)
  (S)-dihydroorotate + a quinone = orotate + a quinol [RHEA:30187]

Sub-pathway: UMP from orotate
Step 1 of 2: orotate phosphoribosyltransferase (EC 2.4.2.10). Genes: pyrE (ADH67_09305, A0A227KI09), pyrE (ADH67_05995, A0A227KNR8)
  orotidine 5'-phosphate + diphosphate = orotate + 5-phospho-alpha-D-ribose 1-diphosphate [RHEA:10380]
Step 2 of 2: orotidine-5'-phosphate decarboxylase (EC 4.1.1.23). Genes: pyrF (ADH67_07925, A0A227KKH2)
  orotidine 5'-phosphate + H(+) = UMP + CO2 [RHEA:11596]

Pathway: UMP biosynthesis via de novo pathway (pyrimidine metabolism) in Turicimonas muris.
